Pathway: Glycolysis / Gluconeogenesis - Sulfurospirillum sp. 1612
KEGG pathway sulu00010
Organism: Sulfurospirillum sp. 1612 (Prokaryotes > Bacteria > Campylobacterota > Sulfurospirillum)
Projected from a reference pathway through KEGG orthologs, so not all of it need apply to this organism.
Only part of this genome's gene assignments is listed here.
Class: Metabolism > Carbohydrate metabolism

Glycolysis is the process of converting glucose into pyruvate and generating small amounts of ATP (energy) and NADH (reducing power). It is a central pathway that produces important precursor metabolites: six-carbon compounds of glucose-6P and fructose-6P and three-carbon compounds of glycerone-P, glyceraldehyde-3P, glycerate-3P, phosphoenolpyruvate, and pyruvate. Acetyl-CoA, another important precursor metabolite, is produced by oxidative decarboxylation of pyruvate. When the enzyme genes of this pathway are examined in completely sequenced genomes, the reaction steps of three-carbon compounds from glycerone-P to pyruvate form a conserved core module, which is found in almost all organisms and which sometimes contains operon structures in bacterial genomes. Gluconeogenesis is a synthesis pathway of glucose from noncarbohydrate precursors. It is essentially a reversal of glycolysis with minor variations of alternative paths.

Gluconeogenesis, oxaloacetate => fructose-6P (module M00003, complete in this genome):
Step 1: Oxaloacetate => Phosphoenolpyruvate. ATP + Oxaloacetate <=> ADP + Phosphoenolpyruvate + CO2 (R00341, EC 4.1.1.49). Catalysed by phosphoenolpyruvate carboxykinase (ATP): pckA (SFB89_07640).
Step 2: Phosphoenolpyruvate <=> 2-Phospho-D-glycerate. 2-Phospho-D-glycerate <=> Phosphoenolpyruvate + H2O (R00658, EC 4.2.1.11). Catalysed by enolase 1/2/3: eno (SFB89_11665).
Step 3: 2-Phospho-D-glycerate <=> 3-Phospho-D-glycerate (R01518, EC 5.4.2.12). Catalysed by 2,3-bisphosphoglycerate-independent phosphoglycerate mutase: gpmI (SFB89_09945).
Step 4: 3-Phospho-D-glycerate <=> 3-Phospho-D-glyceroyl phosphate. Reaction R01512.
Step 5: 3-Phospho-D-glyceroyl phosphate <=> D-Glyceraldehyde 3-phosphate. D-Glyceraldehyde 3-phosphate + Orthophosphate + NAD+ <=> 3-Phospho-D-glyceroyl phosphate + NADH + H+ (R01061, EC 1.2.1.12). Catalysed by glyceraldehyde 3-phosphate dehydrogenase (phosphorylating): gap (SFB89_09690).
Step 6: D-Glyceraldehyde 3-phosphate <=> Glycerone phosphate. Reaction R01015.
Step 7: Glycerone phosphate + D-Glyceraldehyde 3-phosphate <=> D-Fructose 1,6-bisphosphate. D-Fructose 1,6-bisphosphate <=> Glycerone phosphate + D-Glyceraldehyde 3-phosphate (R01068, EC 4.1.2.13). Catalysed by fructose-bisphosphate aldolase, class II: fbaA (SFB89_04870).
Step 8: D-Fructose 1,6-bisphosphate => D-Fructose 6-phosphate. D-Fructose 1,6-bisphosphate + H2O <=> D-Fructose 6-phosphate + Orthophosphate (R00762, EC 3.1.3.11). Catalysed by fructose-1,6-bisphosphatase I: SFB89_04620.

Glycolysis, core module involving three-carbon compounds (module M00002, complete in this genome):
Step 1: Glycerone phosphate <=> D-Glyceraldehyde 3-phosphate. Reaction R01015.
Step 2: D-Glyceraldehyde 3-phosphate <=> 3-Phospho-D-glyceroyl phosphate. Reaction R01061 (gap), as in step 5 of module M00003.
Step 3: 3-Phospho-D-glyceroyl phosphate <=> 3-Phospho-D-glycerate. Reaction R01512.
* Alternative to steps 2-3: D-Glyceraldehyde 3-phosphate => 3-Phospho-D-glycerate. D-Glyceraldehyde 3-phosphate + H2O + 2 Oxidized ferredoxin <=> 3-Phospho-D-glycerate + 2 H+ + 2 Reduced ferredoxin (R07159, EC 1.2.7.6). Catalysed by glyceraldehyde-3-phosphate dehydrogenase (ferredoxin): SFB89_03680.
Step 4: 3-Phospho-D-glycerate <=> 2-Phospho-D-glycerate. Reaction R01518 (gpmI), as in step 3 of module M00003.
Step 5: 2-Phospho-D-glycerate <=> Phosphoenolpyruvate. Reaction R00658 (eno), as in step 2 of module M00003.
Step 6: Phosphoenolpyruvate => Pyruvate. ATP + Pyruvate <=> ADP + Phosphoenolpyruvate (R00200, EC 2.7.1.40). Catalysed by pyruvate kinase: pyk (SFB89_03335).

Further reactions:
* alpha-D-Glucose 6-phosphate <=> D-Fructose 6-phosphate (R13199, EC 5.3.1.9). Catalysed by glucose-6-phosphate isomerase: SFB89_08190.
* Pyruvate <=> Acetyl-CoA. 2 Reduced ferredoxin + Acetyl-CoA + CO2 + 2 H+ <=> 2 Oxidized ferredoxin + Pyruvate + CoA (R01196, EC 1.2.7.1). Catalysed by pyruvate-ferredoxin/flavodoxin oxidoreductase: nifJ (SFB89_10095).
* Enzyme N6-(dihydrolipoyl)lysine <=> Enzyme N6-(lipoyl)lysine. Enzyme N6-(dihydrolipoyl)lysine + NAD+ <=> Enzyme N6-(lipoyl)lysine + NADH + H+ (R07618, EC 1.8.1.4). Catalysed by dihydrolipoyl dehydrogenase: lpdA (SFB89_09105).
* alpha-D-Glucose 6-phosphate <=> beta-D-Glucose 6-phosphate (R02739, EC 5.3.1.9). Catalysed by glucose-6-phosphate isomerase: SFB89_08190.
* alpha-D-Glucose 6-phosphate <=> beta-D-Fructose 6-phosphate (R02740, EC 5.3.1.9). Catalysed by glucose-6-phosphate isomerase: SFB89_08190.
* Acetate => Acetyl-CoA. ATP + Acetate + CoA <=> AMP + Diphosphate + Acetyl-CoA (R00235, EC 6.2.1.1). Catalysed by acetyl-CoA synthetase: acs (SFB89_07990).
* Acetaldehyde <=> Acetate. Acetaldehyde + NADP+ + H2O <=> Acetate + NADPH + H+ (R00711, EC 1.2.1.-). Catalysed by aldehyde dehydrogenase: SFB89_00830.
* D-Glucose 1-phosphate <=> alpha-D-Glucose 6-phosphate (R00959, EC 5.4.2.2). Catalysed by phosphoglucomutase: pgm (SFB89_08200).

Modules complete in this genome:
* Glycolysis, core module involving three-carbon compounds (M00002)
* Gluconeogenesis, oxaloacetate => fructose-6P (M00003)
* Pyruvate oxidation, pyruvate => acetyl-CoA (M00307)
